# Purine metabolism - Gluconobacter japonicus
KEGG pathway gjo00230
Organism: Gluconobacter japonicus (Prokaryotes > Bacteria > Alphaproteobacteria > Gluconobacter)
Genes are placed on KEGG's reference pathway by orthology. The organism may not use every step.
Only part of this genome's gene assignments is listed here.
Class: Metabolism > Nucleotide metabolism

De novo purine biosynthesis, PRPP + glutamine => IMP (module M00048, complete in this genome)
(1) 5-Phospho-alpha-D-ribose 1-diphosphate + L-Glutamine => 5-Phosphoribosylamine. 5-Phosphoribosylamine + Diphosphate + L-Glutamate <=> L-Glutamine + 5-Phospho-alpha-D-ribose 1-diphosphate + H2O (R01072, EC 2.4.2.14). Catalysed by amidophosphoribosyltransferase: purF (ACQW08_09910).
(2) 5-Phosphoribosylamine => 5'-Phosphoribosylglycinamide. Reaction R04144.
(3) 5'-Phosphoribosylglycinamide => 5'-Phosphoribosyl-N-formylglycinamide. Reaction R04325 or R06974.
(4) 5'-Phosphoribosyl-N-formylglycinamide => 2-(Formamido)-N1-(5'-phosphoribosyl)acetamidine. ATP + 5'-Phosphoribosyl-N-formylglycinamide + L-Glutamine + H2O <=> ADP + Orthophosphate + 2-(Formamido)-N1-(5'-phosphoribosyl)acetamidine + L-Glutamate (R04463, EC 6.3.5.3). Catalysed by phosphoribosylformylglycinamidine synthase subunit PurS: purS (ACQW08_04985); phosphoribosylformylglycinamidine synthase subunit PurQ / glutaminase: purQ (ACQW08_04975); phosphoribosylformylglycinamidine synthase subunit PurL: purL (ACQW08_04970).
(5) 2-(Formamido)-N1-(5'-phosphoribosyl)acetamidine => Aminoimidazole ribotide. ATP + 2-(Formamido)-N1-(5'-phosphoribosyl)acetamidine <=> ADP + Orthophosphate + Aminoimidazole ribotide (R04208, EC 6.3.3.1). Catalysed by phosphoribosylformylglycinamidine cyclo-ligase: purM (ACQW08_08300).
(6) Aminoimidazole ribotide => 5-Carboxyamino-1-(5-phospho-D-ribosyl)imidazole. Reaction R07404.
(7) 5-Carboxyamino-1-(5-phospho-D-ribosyl)imidazole <=> 1-(5-Phospho-D-ribosyl)-5-amino-4-imidazolecarboxylate. Reaction R07405.
(8) 1-(5-Phospho-D-ribosyl)-5-amino-4-imidazolecarboxylate <=> 1-(5'-Phosphoribosyl)-5-amino-4-(N-succinocarboxamide)-imidazole. Reaction R04591.
(9) 1-(5'-Phosphoribosyl)-5-amino-4-(N-succinocarboxamide)-imidazole <=> 1-(5'-Phosphoribosyl)-5-amino-4-imidazolecarboxamide. 1-(5'-Phosphoribosyl)-5-amino-4-(N-succinocarboxamide)-imidazole <=> Fumarate + 1-(5'-Phosphoribosyl)-5-amino-4-imidazolecarboxamide (R04559, EC 4.3.2.2). Catalysed by adenylosuccinate lyase: purB (ACQW08_04995).
(10) 1-(5'-Phosphoribosyl)-5-amino-4-imidazolecarboxamide => 1-(5'-Phosphoribosyl)-5-formamido-4-imidazolecarboxamide. 10-Formyltetrahydrofolate + 1-(5'-Phosphoribosyl)-5-amino-4-imidazolecarboxamide <=> Tetrahydrofolate + 1-(5'-Phosphoribosyl)-5-formamido-4-imidazolecarboxamide (R04560, EC 2.1.2.3). Catalysed by phosphoribosylaminoimidazolecarboxamide formyltransferase / IMP cyclohydrolase: purH (ACQW08_01570).
(11) 1-(5'-Phosphoribosyl)-5-formamido-4-imidazolecarboxamide <=> IMP. IMP + H2O <=> 1-(5'-Phosphoribosyl)-5-formamido-4-imidazolecarboxamide (R01127, EC 3.5.4.10). Catalysed by phosphoribosylaminoimidazolecarboxamide formyltransferase / IMP cyclohydrolase: purH.

Adenine ribonucleotide biosynthesis, IMP => ADP,ATP (module M00049, complete in this genome)
(1) IMP => N6-(1,2-Dicarboxyethyl)-AMP. Reaction R01135.
(2) N6-(1,2-Dicarboxyethyl)-AMP => AMP. N6-(1,2-Dicarboxyethyl)-AMP <=> Fumarate + AMP (R01083, EC 4.3.2.2). Catalysed by adenylosuccinate lyase: purB.
(3) AMP <=> ADP. Reaction R00127 or R00333.
(4) ADP <=> ATP. ATP + NDP <=> ADP + Nucleoside triphosphate (R00331, EC 2.7.4.6). Catalysed by nucleoside-diphosphate kinase: ndk (ACQW08_08325).

Guanine ribonucleotide biosynthesis, IMP => GDP,GTP (module M00050, partly present)
(1) IMP => Xanthosine 5'-phosphate. Reaction R01130.
(2) Xanthosine 5'-phosphate => GMP. ATP + Xanthosine 5'-phosphate + Ammonia <=> AMP + Diphosphate + GMP (R01230, EC 6.3.5.2). Catalysed by GMP synthase (glutamine-hydrolysing): guaA (ACQW08_08225). Alternatively: ATP + Xanthosine 5'-phosphate + L-Glutamine + H2O <=> AMP + Diphosphate + GMP + L-Glutamate (R01231, EC 6.3.5.2). Catalysed by GMP synthase (glutamine-hydrolysing): guaA.
(3) GMP <=> GDP. ATP + GMP <=> ADP + GDP (R00332, EC 2.7.4.8). Catalysed by guanylate kinase: gmk (ACQW08_12780).
(4) GDP <=> GTP. ATP + GDP <=> ADP + GTP (R00330, EC 2.7.4.6). Catalysed by nucleoside-diphosphate kinase: ndk.

Further reactions
- (S)-Allantoin <=> Allantoate. (S)-Allantoin + H2O <=> Allantoate (R02425, EC 3.5.2.5). Catalysed by allantoinase: puuE (ACQW08_13230).
- Guanine => Xanthine. Guanine + H2O <=> Xanthine + Ammonia (R01676, EC 3.5.4.3). Catalysed by guanine deaminase: guaD (ACQW08_13250).
- Adenine => Hypoxanthine. Adenine + H2O <=> Hypoxanthine + Ammonia (R01244, EC 3.5.4.2). Catalysed by adenine deaminase: ade (ACQW08_09495).
- dADP <=> dATP. ATP + dADP <=> ADP + dATP (R01137, EC 2.7.4.6). Catalysed by nucleoside-diphosphate kinase: ndk.
- Xanthine => Xanthosine 5'-phosphate. Xanthosine 5'-phosphate + Diphosphate <=> Xanthine + 5-Phospho-alpha-D-ribose 1-diphosphate (R02142, EC 2.4.2.22). Catalysed by xanthine phosphoribosyltransferase: gpt (ACQW08_03090).
- ATP => AMP. ATP + H2O <=> AMP + Diphosphate (R00087, EC 3.6.1.9). Catalysed by nucleoside triphosphate diphosphatase: mazG (ACQW08_00800).
- Guanine => GMP. GMP + Diphosphate <=> Guanine + 5-Phospho-alpha-D-ribose 1-diphosphate (R01229, EC 2.4.2.22). Catalysed by xanthine phosphoribosyltransferase: gpt.
- dGDP <=> dGTP. ATP + dGDP <=> ADP + dGTP (R01857, EC 2.7.4.6). Catalysed by nucleoside-diphosphate kinase: ndk.
- dGMP <=> dGDP. ATP + dGMP <=> ADP + dGDP (R02090, EC 2.7.4.8). Catalysed by guanylate kinase: gmk.
- N6-Succino-2-amino-2'-deoxyadenylate => dZMP. N6-Succino-2-amino-2'-deoxyadenylate <=> dZMP + Fumarate (R12851, EC 4.3.2.2). Catalysed by adenylosuccinate lyase: purB.
- dZMP => dZDP. dZMP + ATP <=> dZDP + ADP (R12852, EC 2.7.4.8). Catalysed by guanylate kinase: gmk.
- dZDP => dZTP. dZDP + ATP <=> dZTP + ADP (R12853, EC 2.7.4.6). Catalysed by nucleoside-diphosphate kinase: ndk.
- GTP => GMP. GTP + H2O <=> GMP + Diphosphate (R00426, EC 3.6.1.9). Catalysed by nucleoside triphosphate diphosphatase: mazG.
- IDP <=> ITP. ATP + IDP <=> ADP + ITP (R00722, EC 2.7.4.6). Catalysed by nucleoside-diphosphate kinase: ndk.
- ITP => IMP. ITP + H2O <=> IMP + Diphosphate (R00720, EC 3.6.1.66, 3.6.1.8). Catalysed by nucleoside triphosphate diphosphatase: mazG.
- alpha-D-Ribose 1-phosphate <=> D-Ribose 5-phosphate (R01057, EC 5.4.2.2). Catalysed by phosphoglucomutase: pgm (ACQW08_13840).
- dIDP <=> dITP. ATP + dIDP <=> ADP + dITP (R03530, EC 2.7.4.6). Catalysed by nucleoside-diphosphate kinase: ndk.
- Sulfate => Adenylyl sulfate. ATP + Sulfate <=> Diphosphate + Adenylyl sulfate (R00529, EC 2.7.7.4). Catalysed by bifunctional enzyme CysN/CysC: cysC (ACQW08_13110); sulfate adenylyltransferase subunit 2: cysD (ACQW08_13105).
- Adenylyl sulfate => 3'-Phosphoadenylyl sulfate. ATP + Adenylyl sulfate <=> ADP + 3'-Phosphoadenylyl sulfate (R00509, EC 2.7.1.25). Catalysed by bifunctional enzyme CysN/CysC: cysC.

Modules complete in this genome
- De novo purine biosynthesis, PRPP + glutamine => IMP (M00048)
- Adenine ribonucleotide biosynthesis, IMP => ADP,ATP (M00049)
